MapMan bin: Cell cycle organisation > DNA replication > elongation > DNA polymerase delta complex > component POLD4
Species: Punica granatum
Database: MapMan bin assignment (PLAZA 5.0)
Identifier: 13.2.3.2.4
Parent bin: Cell cycle organisation > DNA replication > elongation > DNA polymerase delta complex

Genes assigned to this bin (1):
- PGR004G2648
